MapMan bin: RNA processing > pre-RNA splicing > U2-type-intron-specific major spliceosome > U2 small nuclear ribonucleoprotein particle (snRNP) > U2AF pre-RNA splicing auxiliary factor heterodimer
Species: Manihot esculenta
Database: MapMan bin assignment (MapMan store resource 540)
Identifier: 16.1.1.2.10
Parent bin: RNA processing > pre-RNA splicing > U2-type-intron-specific major spliceosome > U2 small nuclear ribonucleoprotein particle (snRNP)
Child terms with annotated genes: RNA processing > pre-RNA splicing > U2-type-intron-specific major spliceosome > U2 small nuclear ribonucleoprotein particle (snRNP) > U2AF pre-RNA splicing auxiliary factor heterodimer > small subunit U2AF1/U2AF35 (2); RNA processing > pre-RNA splicing > U2-type-intron-specific major spliceosome > U2 small nuclear ribonucleoprotein particle (snRNP) > U2AF pre-RNA splicing auxiliary factor heterodimer > large subunit U2AF2/U2AF65 (2)

RNA processing > pre-RNA splicing > U2-type-intron-specific major spliceosome > U2 small nuclear ribonucleoprotein particle (snRNP) > U2AF pre-RNA splicing auxiliary factor heterodimer > small subunit U2AF1/U2AF35 (2):
LOC110615869, LOC110626766

RNA processing > pre-RNA splicing > U2-type-intron-specific major spliceosome > U2 small nuclear ribonucleoprotein particle (snRNP) > U2AF pre-RNA splicing auxiliary factor heterodimer > large subunit U2AF2/U2AF65 (2):
- LOC110613753 (splicing factor U2af large subunit B)
- LOC110629489 (splicing factor U2af large subunit B)
